Organism: Naegleria fowleri. Proteins placed by automatic annotation (unreviewed entries).

Other members. Genes: FDP41_009541 (A0A6A5AWE5), FDP41_000086 (A0A6A5C6X1)

Pathway: L-lysine degradation via saccharopine pathway (amino-acid degradation) in Naegleria fowleri.
